ent-kaurene biosynthesis

Organism: Oryza sativa japonica Nipponbare
Source: RiceCyc 3.0 (computationally predicted pathway/genome database)

Steps:
1. geranylgeranyl diphosphate => ent-copalyl diphosphate (EC 5.5.1.13; 5.5.1.13-RXN)
   enzyme: ent-copalyl diphosphate synthase, encoded by LOC_Os02g17780.1 (LOC_OS02G17780.1); located in plastid
   enzyme: ent-copalyl diphosphate synthase, encoded by LOC_Os02g36210.1 (LOC_OS02G36210.1), LOC_Os09g15050.1 (LOC_OS09G15050.1)
2. ent-copalyl diphosphate => diphosphate + ent-kaur-16-ene (EC 4.2.3.19; 4.2.3.19-RXN)
   enzyme: ent-kaurene synthase, encoded by LOC_Os04g52210.1 (LOC_OS04G52210.1), LOC_Os04g52230.1 (LOC_OS04G52230.1), LOC_Os04g52240.1 (LOC_OS04G52240.1)

Genes (6): LOC_Os02g17780.1, LOC_Os02g36210.1, LOC_Os09g15050.1, LOC_Os04g52210.1, LOC_Os04g52230.1, LOC_Os04g52240.1

Identifier: PWY-5032
Pathway class: Diterpenoids; Terpenoid phytoalexins; Diterpenoids; Gibberellins
Part of: superpathway of GA12 biosynthesis
Linked pathways: ent-copalyl diphosphate -> phytocassane biosynthesis -> oryzalexin A-F biosynthesis; geranylgeranyl diphosphate -> geranylgeranyldiphosphate biosynthesis II (plastidic); delta -> 3 -> -isopentenyl-pp -> methylerythritol phosphate pathway; ent-kaur-16-ene -> GA12 biosynthesis
Evidence: computational
